Metabolic network seed_Opt83333_1 of Escherichia coli (strain K12): one group of reactions.

- carbonate hydro-lyase (carbon-dioxide-forming) (rxn00102): hydrogencarbonate + H(+) <=> CO2 + H2O [cytoplasm]. Genes: peg.126
- D-erythro-1-(Imidazol-4-yl)glycerol 3-phosphate hydro-lyase (rxn02473): D-erythro-1-(imidazol-4-yl)glycerol 3-phosphate => 3-(imidazol-4-yl)-2-oxopropyl phosphate + H2O [cytoplasm]. Genes: peg.1997
- glycerone-phosphate phosphate-lyase (methylglyoxal-forming) (rxn00748): dihydroxyacetone phosphate => methylglyoxal + phosphate [cytoplasm]. Genes: peg.948
- 5-aminolevulinate hydro-lyase (adding 5-aminolevulinate and cyclizing; porphobilinogen-forming) (rxn00029): 2 5-aminolevulinate => H(+) + porphobilinogen + 2 H2O [cytoplasm]. Genes: peg.366
- (R,R)-tartrate hydro-lyase (oxaloacetate-forming) (rxn00245): (2R,3R)-tartrate => oxaloacetate + H2O [cytoplasm]. Genes: peg.3009 and peg.3010
- O-phospho-L-homoserine phosphate-lyase (adding water;L-threonine-forming) (rxn01069): O-phospho-L-homoserine + H2O => L-threonine + phosphate [cytoplasm]. Genes: peg.4
- Hydroxymethylbilane hydro-lyase(cyclizing) (rxn02264): uroporphyrinogen III + H2O <=> hydroxymethylbilane [cytoplasm]. Genes: peg.3729
- (S)-3-Hydroxytetradecanoyl-CoA hydro-lyase (rxn03241): (2E)-tetradecenoyl-CoA + H2O <=> (3S)-hydroxytetradecanoyl-CoA [cytoplasm]. Genes: peg.3772 or peg.2314
- 4-methyl-3-hydroxy-hexanoyl-ACP hydro-lyase (rxn05361): 4-methyl-3-hydroxy-hexanoyl-ACP <=> 4-methyl-trans-hex-2-enoyl-ACP + H2O [cytoplasm]. Genes: peg.180
- 6-methyl-3-hydroxy-octanoyl-ACP hydro-lyase (rxn05365): 6-methyl-3-hydroxy-octanoyl-ACP <=> 6-methyl-trans-oct-2-enoyl-ACP + H2O [cytoplasm]. Genes: peg.180
- 8-methyl-3-hydroxy-decanoyl-ACP hydro-lyase (rxn05369): 8-methyl-3-hydroxy-decanoyl-ACP <=> 8-methyl-trans-dec-2-enoyl-ACP + H2O [cytoplasm]. Genes: peg.180
- 10-methyl-3-hydroxy-dodecanoyl-ACP hydro-lyase (rxn05373): 10-methyl-trans-dodec-2-enoyl-ACP + H2O <=> 10-methyl-3-hydroxy-dodecanoyl-ACP [cytoplasm]. Genes: peg.180
- 12-methyl-3-hydroxy-tetra-decanoyl-ACP hydro-lyase (rxn05377): 12-methyl-trans-tetra-dec-2-enoyl-ACP + H2O <=> 12-methyl-3-hydroxy-tetra-decanoyl-ACP [cytoplasm]. Genes: peg.180
- 14-methyl-3-hydroxy-hexa-decanoyl-ACP hydro-lyase (rxn05381): 14-methyl-trans-hexa-dec-2-enoyl-ACP + H2O <=> 14-methyl-3-hydroxy-hexa-decanoyl-ACP [cytoplasm]. Genes: peg.180
- 5-methyl-3-hydroxy-hexanoyl-ACP hydro-lyase (rxn05386): 5-methyl-3-hydroxy-hexanoyl-ACP <=> 5-methyl-trans-hex-2-enoyl-ACP + H2O [cytoplasm]. Genes: peg.180
- 7-methyl-3-hydroxy-octanoyl-ACP hydro-lyase (rxn05390): 7-methyl-3-hydroxy-octanoyl-ACP <=> 7-methyl-trans-oct-2-enoyl-ACP + H2O [cytoplasm]. Genes: peg.180
- 9-methyl-3-hydroxy-decanoyl-ACP hydro-lyase (rxn05394): 9-methyl-3-hydroxy-decanoyl-ACP <=> 9-methyl-trans-dec-2-enoyl-ACP + H2O [cytoplasm]. Genes: peg.180
- 11-methyl-3-hydroxy-dodecanoyl-ACP hydro-lyase (rxn05398): 11-methyl-trans-dodec-2-enoyl-ACP + H2O <=> 11-methyl-3-hydroxy-dodecanoyl-ACP [cytoplasm]. Genes: peg.180
- 13-methyl-3-hydroxy-tetra-decanoyl-ACP hydro-lyase (rxn05402): 13-methyl-trans-tetra-dec-2-enoyl-ACP + H2O <=> 13-methyl-3-hydroxy-tetra-decanoyl-ACP [cytoplasm]. Genes: peg.180
- 15-methyl-3-hydroxy-hexa-decanoyl-ACP hydro-lyase (rxn05406): 15-methyl-trans-hexa-dec-2-enoyl-ACP + H2O <=> 15-methyl-3-hydroxy-hexa-decanoyl-ACP [cytoplasm]. Genes: peg.180
- 4-methyl-3-hydroxy-pentanoyl-ACP hydro-lyase (rxn05411): 4-methyl-3-hydroxy-pentanoyl-ACP <=> 4-methyl-trans-pent-2-enoyl-ACP + H2O [cytoplasm]. Genes: peg.180
- 6-methyl-3-hydroxy-heptanoyl-ACP hydro-lyase (rxn05415): 6-methyl-3-hydroxy-heptanoyl-ACP <=> 6-methyl-trans-hept-2-enoyl-ACP + H2O [cytoplasm]. Genes: peg.180
- 8-methyl-3-hydroxy-nonanoyl-ACP hydro-lyase (rxn05419): 8-methyl-3-hydroxy-nonanoyl-ACP <=> 8-methyl-trans-non-2-enoyl-ACP + H2O [cytoplasm]. Genes: peg.180
- 10-methyl-3-hydroxy-undecanoyl-ACP hydro-lyase (rxn05423): 10-methyl-trans-undec-2-enoyl-ACP + H2O <=> 10-methyl-3-hydroxy-undecanoyl-ACP [cytoplasm]. Genes: peg.180
- 12-methyl-3-hydroxy-tridecanoyl-ACP hydro-lyase (rxn05427): 12-methyl-trans-tridec-2-enoyl-ACP + H2O <=> 12-methyl-3-hydroxy-tridecanoyl-ACP [cytoplasm]. Genes: peg.180
- 14-methyl-3-hydroxy-pentadecanoyl-ACP hydro-lyase (rxn05431): 14-methyl-trans-pentadec-2-enoyl-ACP + H2O <=> 14-methyl-3-hydroxy-pentadecanoyl-ACP [cytoplasm]. Genes: peg.180
- trans-Octodec-2-enoyl-ACP hydro-lyase (rxn05462): 3-Hydroxyoctodecanoyl-ACP <=> trans-Octodec-2-enoyl-ACP + H2O [cytoplasm]. Genes: peg.180
- carbamate hydro-lyase (rxn05063): cyanate + H2O => carbamate [cytoplasm]. Genes: peg.337
- (2S,3R)-3-Hydroxybutane-1,2,3-tricarboxylate hydro-lyase (rxn03061): (2S,3R)-3-hydroxybutane-1,2,3-tricarboxylate <=> 2-methyl-cis-aconitate + H2O [cytoplasm]. Genes: peg.1263 or peg.118
- D-glucarate hydro-lyase (rxn07845): D-glucarate => 2-dehydro-3-deoxy-D-glucarate + H2O [cytoplasm]. Genes: peg.2743
- prephenate hydro-lyase (decarboxylating; phenylpyruvate-forming) (rxn01000): H(+) + prephenate => CO2 + 3-phenylpyruvate + H2O [cytoplasm]. Genes: peg.2566
- (S)-3-Hydroxyisobutyryl-CoA hydro-lyase (rxn02949): 2-methylpropenoyl-CoA + H2O <=> (R)-3-hydroxy-isobutanoyl-CoA [cytoplasm]. Genes: peg.3772 or peg.2314
- 2-Dehydro-3-deoxy-D-arabino-heptonate 7-phosphate phosphate-lyase (cyclyzing) (rxn02212): 7-phospho-2-dehydro-3-deoxy-D-arabino-heptonate => 3-dehydroquinate + phosphate [cytoplasm]. Genes: peg.3324
- 3-Dehydroquinate hydro-lyase (rxn02213): 3-dehydroquinate => 3-dehydroshikimate + H2O [cytoplasm]. Genes: peg.1677
- (S)-Hydroxyhexanoyl-CoA hydro-lyase (rxn03250): (2E)-hexenoyl-CoA + H2O <=> (3S)-hydroxyhexanoyl-CoA [cytoplasm]. Genes: peg.3772 or peg.2314
- (S)-3-Hydroxydodecanoyl-CoA hydro-lyase (rxn02911): (2E)-dodecenoyl-CoA + H2O <=> (3S)-3-hydroxydodecanoyl-CoA [cytoplasm]. Genes: peg.3772 or peg.2314
- citrate hydro-lyase (cis-aconitate-forming) (rxn00974): cis-aconitate + H2O <=> citrate [cytoplasm]. Genes: peg.1263 or peg.118
- GDP-mannose 4,6-hydro-lyase (GDP-4-dehydro-6-deoxy-D-mannose-forming) (rxn00642): GDP-alpha-D-mannose => GDP-4-dehydro-alpha-D-rhamnose + H2O [cytoplasm]. Genes: peg.2029
- isocitrate hydro-lyase (cis-aconitate-forming) (rxn01388): cis-aconitate + H2O <=> isocitrate(3-) [cytoplasm]. Genes: peg.1263 or peg.118
- citrate hydroxymutase (rxn00973): citrate <=> isocitrate(3-) [cytoplasm]. Genes: peg.1263 or peg.118
- 2-Hydroxybutane-1,2,3-tricarboxylate hydro-lyase (rxn03060): (2R,3S)-2-methylcitrate(3-) <=> 2-methyl-cis-aconitate + H2O [cytoplasm]. Genes: peg.331
- (S)-3-Hydroxyhexadecanoyl-CoA hydro-lyase (rxn03240): (2E)-hexadecenoyl-CoA + H2O <=> (3S)-hydroxyhexadecanoyl-CoA [cytoplasm]. Genes: peg.3772 or peg.2314
- 2-Isopropylmalate hydro-lyase (rxn02789): 2-isopropylmaleate + H2O <=> (2S)-2-isopropylmalate [cytoplasm]. Genes: peg.72 and peg.73
- 3-Isopropylmalate hydro-lyase (rxn02811): 2-isopropylmaleate + H2O <=> (2R,3S)-3-isopropylmalate [cytoplasm]. Genes: peg.72 and peg.73
- D-altronate hydro-lyase (2-dehydro-3-deoxy-D-gluconate-forming) (rxn01122): D-altronate => 2-dehydro-3-deoxy-D-gluconate + H2O [cytoplasm]. Genes: peg.3038
- D-Galactonate hydro-lyase (rxn02173): D-galactonate => 2-dehydro-3-deoxy-D-galactonate + H2O [cytoplasm]. Genes: peg.3628
- D-mannonate hydro-lyase (rxn03885): D-mannonate => 2-dehydro-3-deoxy-D-gluconate + H2O [cytoplasm]. Genes: peg.4232
- galactarate hydro-lyase (5-dehydro-4-deoxy-D-glucarate-forming) (rxn03887): galactarate => 5-dehydro-4-deoxy-D-glucarate + H2O [cytoplasm]. Genes: peg.3073
- dTDPglucose 4,6-hydro-lyase (rxn01997): dTDP-alpha-D-glucose => dTDP-4-dehydro-6-deoxy-alpha-D-glucose + H2O [cytoplasm]. Genes: peg.2017 or peg.3717
- D-Glucarate hydro-lyase (rxn01989): D-glucarate => 5-dehydro-4-deoxy-D-glucarate + H2O [cytoplasm]. Genes: peg.2743
- L-serine hydro-lyase [adding 1-C-(indol-3-yl)glycerol 3-phosphate; L-tryptophan and glyceraldehyde-3-phosphate-forming] (rxn01964): L-tryptophan + D-glyceraldehyde 3-phosphate + H2O <=> (1S,2R)-1-C-(indol-3-yl)glycerol 3-phosphate + L-serine [cytoplasm]. Genes: peg.1247 and peg.1248
- L-serine hydro-lyase (adding indole; L-tryptophan-forming) (rxn00474): L-tryptophan + H2O <=> indole + L-serine [cytoplasm]. Genes: peg.1247 and peg.1248
- (1R,6R)-6-hydroxy-2-succinylcyclohexa-2,4-diene-1-carboxylate hydrolyase (2-succinylbenzoate-forming) (rxn02832): (1R,6R)-6-hydroxy-2-succinyl-cyclohexa-2,4-diene-1-carboxylate => 2-succinylbenzoate + H2O [cytoplasm]. Genes: peg.2235
- 2-succinyl-6-hydroxy-2,4-cyclohexadiene-1-carboxylate synthase (rxn11703): 5-enolpyruvoyl-6-hydroxy-2-succinyl-cyclohex-3-ene-1-carboxylate => (1R,6R)-6-hydroxy-2-succinyl-cyclohexa-2,4-diene-1-carboxylate + pyruvate [cytoplasm]. Genes: peg.2237
- (S)-Hydroxyoctanoyl-CoA hydro-lyase (rxn03247): (2E)-octenoyl-CoA + H2O <=> (3S)-hydroxyoctanoyl-CoA [cytoplasm]. Genes: peg.3772 or peg.2314
- (S)-Hydroxydecanoyl-CoA hydro-lyase (rxn03245): (3S)-hydroxydecanoyl-CoA <=> (2E)-decenoyl-CoA + H2O [cytoplasm]. Genes: peg.3772 or peg.2314
- uracil hydro-lyase (adding D-ribose 5-phosphate;pseudouridine-5'-phosphate-forming) (rxn00776): alpha-D-ribofuranose 5-phosphate + Uracil <=> 2 H(+) + psi-UMP + H2O [cytoplasm]. Genes: (peg.1071 and peg.1256 and peg.2561 and peg.59) or (peg.2292 and peg.3111)
- (R)-2,3-Dihydroxy-3-methylpentanoate hydro-lyase (rxn03437): (2R,3R)-2,3-dihydroxy-3-methylpentanoate => (S)-3-methyl-2-oxopentanoate + H2O [cytoplasm]. Genes: peg.3701
- (2S,3S)-3-Hydroxy-2-methylbutanoyl-CoA hydro-liase (rxn02934): (2E)-2-methylbut-2-enoyl-CoA + H2O <=> (2S,3S)-3-hydroxy-2-methylbutanoyl-CoA [cytoplasm]. Genes: peg.3772 or peg.2314
- R02601 (rxn01893): (2E)-2-hydroxypenta-2,4-dienoate + H2O => (S)-4-hydroxy-2-oxopentanoate [cytoplasm]. Genes: peg.347
- (S)-3-Hydroxybutanoyl-CoA hydro-lyase (rxn02167): (3S)-3-hydroxybutanoyl-CoA <=> (2E)-butenoyl-CoA + H2O [cytoplasm]. Genes: peg.3772 or peg.2314
- 6-Phospho-D-gluconate hydro-lyase(2-dehydro-3-deoxy-6-phospho-D-gluconate-forming) (rxn01477): 6-phospho-D-gluconate => 2-dehydro-3-deoxy-6-phospho-D-gluconate + H2O [cytoplasm]. Genes: peg.1835
- (S)-malate hydro-lyase (fumarate-forming) (rxn00799): (S)-malate <=> fumarate + H2O [cytoplasm]. Genes: peg.1597 and peg.1598
- O-Phospho-4-hydroxy-L-threonine phospho-lyase (adding water) (rxn03446): 4-(phosphooxy)-L-threonine + H2O => 4-hydroxy-L-threonine + phosphate [cytoplasm]. Genes: peg.4
- 5-O-(1-Carboxyvinyl)-3-phosphoshikimate phosphate-lyase (chorismate-forming) (rxn01255): 5-O-(1-carboxyvinyl)-3-phosphoshikimate => chorismate + phosphate [cytoplasm]. Genes: peg.2303
- 2,3-Dihydroxy-3-methylbutanoate hydro-lyase (rxn00898): (2R)-2,3-dihydroxy-3-methylbutanoate => 3-methyl-2-oxobutanoate + H2O [cytoplasm]. Genes: peg.3701
- 2-phospho-D-glycerate hydro-lyase (phosphoenolpyruvate-forming) (rxn00459): (2R)-2-phosphoglycerate <=> phosphoenolpyruvate + H2O [cytoplasm]. Genes: peg.2735

Group: Lyases: carbon-oxygen lyases (EC 4.2)
